Phosphonate and phosphinate metabolism - Mycolicibacterium farcinogenes
KEGG pathway mfg00440
Organism: Mycolicibacterium farcinogenes (Prokaryotes > Bacteria > Actinomycetota > Mycolicibacterium)
Genes are placed on KEGG's reference pathway by orthology. The organism may not use every step.
Class: Metabolism > Metabolism of other amino acids

[Reactions]
N-Monomethyl-2-aminoethylphosphonate => Phosphonoacetaldehyde. N-Monomethyl-2-aminoethylphosphonate + Oxygen + H2O <=> Phosphonoacetaldehyde + Methylamine + Hydrogen peroxide (R13384, EC 1.5.3.27). Catalysed by 2-(methylaminoethyl)phosphonate oxidase: K6L26_03460.
2-Aminoethylphosphonate => Phosphonoacetaldehyde. 2-Aminoethylphosphonate + Oxygen + H2O <=> Phosphonoacetaldehyde + Ammonia + Hydrogen peroxide (R13389, EC 1.5.3.27). Catalysed by 2-(methylaminoethyl)phosphonate oxidase: K6L26_03460.
